Cysteine biosynthesis in Usitatibacter palustris Swamp67

Genome GCF_013003985.1 (Betaproteobacteria); 5 of 8 orthologous groups present.

- CysN, Sulfate adenylyltransferase large subunit (COG2895; EC 2.7.7.4): DSM104440_RS12245 (WP_171163010.1, 427 aa)
  sulfate + ATP + H(+) = adenosine 5'-phosphosulfate + diphosphate
- CysH, Phosphoadenylyl sulfate (PAPS) reductase (COG0175; EC 1.8.4.8): DSM104440_RS12235 (WP_171163006.1, 232 aa), DSM104440_RS12240 (WP_246211983.1, 299 aa)
  [thioredoxin]-disulfide + sulfite + adenosine 3',5'-bisphosphate + 2 H(+) = [thioredoxin]-dithiol + 3'-phosphoadenylyl sulfate
- CysI, Sulfite reductase beta subunit (hemoprotein) (COG0155; EC 1.8.1.2): DSM104440_RS12225 (WP_171163001.1, 557 aa)
  hydrogen sulfide + 3 NADP(+) + 3 H2O = sulfite + 3 NADPH + 4 H(+)
- CysE, Serine acetyltransferase (COG1045; EC 2.3.1.30): DSM104440_RS06100 (WP_171161157.1, 238 aa)
  L-serine + acetyl-CoA = O-acetyl-L-serine + CoA
- CysK, Cysteine synthase (COG0031; EC 2.5.1.47): DSM104440_RS11885 (WP_171162878.1, 295 aa), DSM104440_RS18365 (WP_171165254.1, 324 aa)
  O-acetyl-L-serine + hydrogen sulfide = L-cysteine + acetate
Not found in this genome: MET3 (COG2046), CysC (COG0529), CysJ (COG0369)
